L-isoleucine biosynthesis in Streptomyces cacaoi

Class: Amino-acid biosynthesis. Proteins placed by automatic annotation (unreviewed entries).

Sub-pathway: 2-oxobutanoate from pyruvate
Step 1 of 3: (R)-citramalate synthase (EC 2.3.3.21). Genes: cimA (SCA03_62240, A0A4Y3RAF7)
  pyruvate + acetyl-CoA + H2O = (3R)-citramalate + CoA + H(+) [RHEA:19045]

Sub-pathway: L-isoleucine from 2-oxobutanoate
Step 1 of 4: acetolactate synthase (EC 2.2.1.6). Genes: SCA03_62390 (A0A4Y3RA24), ilvH (SCA03_62380, A0A4Y3RAG7)
  2 pyruvate + H(+) = (2S)-2-acetolactate + CO2 [RHEA:25249]
Step 2 of 4: ketol-acid reductoisomerase (NADP(+)) (EC 1.1.1.86); ketol-acid reductoisomerase [NAD(P)(+)] (EC 1.1.1.383). Genes: ilvC1 (SCA03_62370, A0A4Y3R7F4)
  (2R)-2,3-dihydroxy-3-methylbutanoate + NADP(+) = (2S)-2-acetolactate + NADPH + H(+) [RHEA:22068]
  (2R,3R)-2,3-dihydroxy-3-methylpentanoate + NADP(+) = (S)-2-ethyl-2-hydroxy-3-oxobutanoate + NADPH + H(+) [RHEA:13493]
Step 3 of 4: dihydroxy-acid dehydratase (EC 4.2.1.9). Genes: ilvD (SCA03_62010, A0A4Y3RD30)
  (2R)-2,3-dihydroxy-3-methylbutanoate = 3-methyl-2-oxobutanoate + H2O [RHEA:24809]
  (2R,3R)-2,3-dihydroxy-3-methylpentanoate = (S)-3-methyl-2-oxopentanoate + H2O [RHEA:27694]
Step 4 of 4: branched-chain-amino-acid transaminase (EC 2.6.1.42). Genes: ilvE (SCA03_62270, A0A4Y3R7D9)
  L-leucine + 2-oxoglutarate = 4-methyl-2-oxopentanoate + L-glutamate [RHEA:18321]
  L-valine + 2-oxoglutarate = 3-methyl-2-oxobutanoate + L-glutamate [RHEA:24813]
  L-isoleucine + 2-oxoglutarate = (S)-3-methyl-2-oxopentanoate + L-glutamate [RHEA:24801]

Not placed at a step:
Other members. Genes: SCA03_59900 (A0A4Y3R7U3)
